Clusters of the STRING functional association network
Organism: Klebsiella aerogenes

Mixed, incl. Cyclophilin-like domain superfamily, and MutM-like, N-terminal: nei, pcp, AML36412.1, AML36413.1, ybgL, AML36415.1, kipI, ybgI
Arginine and proline metabolism, and Orn/Lys/Arg decarboxylase, N-terminal: AML34854.1, astC_2, aruG_3, astD_3, astE_3, argD_2, aruG_2, astD_2, astB_1, astE_1, cycA_1, prr, AML35247.1, ddc_2, dat_2, AML35478.1, ynfB, speG_2, ttdT_2, AML35681.1, puuA_2, puuD, puuR_1, puuC_2, puuB_2, puuB_3, cadA, tesB, ldcC, speE, speD, patA_2, AML38539.1, AML38540.1, speC_3, speA, speB, AML38722.1, AML38723.1
Arginine and proline metabolism, and Orn/Lys/Arg decarboxylase, N-terminal: prr, AML35247.1, puuA_2, puuD, puuR_1, puuC_2, puuB_2, puuB_3, cadA, tesB, ldcC, speE, speD, patA_2, AML38539.1, AML38540.1, speC_3, speA, speB, AML38722.1, AML38723.1
Polyamine biosynthesis, and Ornithine decarboxylase activity: AML35247.1, speE, speD, speC_3, speA, speB, AML38722.1, AML38723.1
Putrescine catabolic process: puuA_2, puuD, puuR_1, puuB_2, puuB_3
Arginine catabolic process to succinate: astC_2, aruG_3, astD_3, astE_3, argD_2, aruG_2, astD_2, astB_1, astE_1, cycA_1
Arginine catabolic process to succinate: argD_2, aruG_2, astD_2, astB_1, astE_1
Mixed, incl. Polysaccharide biosynthetic process, and O-Antigen nucleotide sugar biosynthesis: galF, AML34296.1, AML34297.1, AML34298.1, AML34299.1, wcaJ_1, AML34301.1, AML34302.1, AML34303.1, AML34304.1, AML34305.1, AML34306.1, AML34307.1, AML34308.1, AML34309.1, ugd, rffG_1, manC1, algC, AML34315.1, AML34316.1, AML34317.1, AML34318.1, AML34319.1, AML34320.1, galU, galE_2, galT_2, galK, galM_3, AML36826.1, AML36828.1, AML36829.1, wcaJ_2, AML36831.1, AML36832.1, AML36833.1, AML36834.1, AML36835.1, AML36836.1, glgA_6, glgA_7, AML36839.1, AML36840.1, AML36841.1, yifK, tagA, wzyE, wecF_1, wzxE, arnB_2, AML37761.1, rmlA2_1, AML37763.1, rffG_2, wecB, wzzE, wecA
Mixed, incl. O-Antigen nucleotide sugar biosynthesis, and Enterobacterial common antigen metabolic process: galF, AML34296.1, AML34297.1, AML34298.1, AML34299.1, wcaJ_1, AML34301.1, AML34302.1, AML34303.1, AML34304.1, AML34305.1, AML34306.1, AML34307.1, AML34308.1, AML34309.1, ugd, rffG_1, manC1, algC, AML34315.1, AML34316.1, AML34317.1, AML34318.1, AML34319.1, AML34320.1, galU, galE_2, galT_2, galK, galM_3, yifK, tagA, wzyE, wecF_1, wzxE, arnB_2, AML37761.1, rmlA2_1, AML37763.1, rffG_2, wecB, wzzE, wecA
Mixed, incl. Glycosyl transferases group 1, and Nucleotidyl transferase: AML34296.1, AML34297.1, AML34298.1, AML34299.1, wcaJ_1, AML34301.1, AML34302.1, AML34303.1, AML34304.1, AML34305.1, AML34306.1, AML34307.1, AML34308.1, AML34309.1, manC1, algC, AML34315.1, AML34316.1, AML34317.1, AML34318.1, AML34319.1, AML34320.1
Mixed, incl. Glycosyl transferases group 1, and AAA domain: AML34296.1, AML34297.1, AML34298.1, AML34299.1, wcaJ_1, AML34301.1, AML34302.1, AML34303.1, AML34304.1, AML34305.1, AML34306.1, AML34308.1, AML34309.1
Mixed, incl. CoA-binding domain, and Polysaccharide biosynthesis protein: wcaJ_1, AML34301.1, AML34302.1, AML34303.1, AML34304.1
Mixed, incl. O antigen metabolic process, and ABC-2 type transporter: AML34315.1, AML34316.1, AML34317.1, AML34318.1, AML34319.1, AML34320.1
O-Antigen nucleotide sugar biosynthesis, and Enterobacterial common antigen metabolic process: galF, ugd, rffG_1, galU, galE_2, galT_2, galK, galM_3, yifK, tagA, wzyE, wecF_1, wzxE, arnB_2, AML37761.1, rmlA2_1, AML37763.1, rffG_2, wecB, wzzE, wecA
Enterobacterial common antigen metabolic process, and Polyketide sugar unit biosynthesis: tagA, wzyE, wecF_1, wzxE, arnB_2, AML37761.1, rmlA2_1, AML37763.1, rffG_2, wecB, wzzE, wecA
Enterobacterial common antigen metabolic process: tagA, wzyE, wecF_1, wzxE, rffG_2, wecB
Galactose metabolic process, and UTP:glucose-1-phosphate uridylyltransferase activity: galF, ugd, rffG_1, galU, galE_2, galT_2, galK, galM_3
Mixed, incl. Glycosyltransferase subfamily 4-like, N-terminal domain, and CoA-binding domain: wcaJ_2, AML36831.1, AML36832.1, AML36833.1, AML36834.1, AML36835.1, AML36836.1, glgA_6, glgA_7, AML36839.1, AML36840.1
Mixed, incl. Glycosyltransferase subfamily 4-like, N-terminal domain, and CoA-binding domain: wcaJ_2, AML36832.1, AML36833.1, AML36836.1, glgA_6, glgA_7
Lipopolysaccharide biosynthesis, and Lipid A biosynthesis: yeiU, msbB, htrB_1, kdsA, htrB_2, AML36192.1, kdsB, ycaR, AML36195.1, lpxK, msbA_1, eptA, pagP, htrB_3, ppiB, lpxH, gmhA_2, gmhB_1, rnhB, lpxB_2, lpxA, fabZ_2, lpxD_1, AML37956.1, AML37969.1, waaA, AML37971.1, AML37972.1, AML37973.1, AML37974.1, AML37975.1, AML37976.1, AML37977.1, rfaC, rfaF, hldD, AML37985.1, eptB, arnB_1, arnC, arnA, arnD, arnT_1, arnE, arnF, kdsC, kdsD_2, hldE, AML38956.1
Lipopolysaccharide biosynthesis, and Lipid A biosynthesis: yeiU, msbB, htrB_1, kdsA, htrB_2, AML36192.1, kdsB, ycaR, AML36195.1, lpxK, msbA_1, eptA, pagP, htrB_3, ppiB, lpxH, gmhA_2, gmhB_1, rnhB, lpxB_2, lpxA, fabZ_2, lpxD_1, waaA, AML37976.1, AML37977.1, rfaC, rfaF, hldD, AML37985.1, eptB, arnB_1, arnC, arnA, arnD, arnT_1, arnE, arnF, kdsC, kdsD_2, hldE, AML38956.1
Lipopolysaccharide biosynthesis: htrB_1, kdsA, htrB_2, kdsB, lpxK, htrB_3, ppiB, lpxH, gmhA_2, gmhB_1, rnhB, lpxB_2, lpxA, fabZ_2, lpxD_1, waaA, AML37976.1, AML37977.1, rfaC, rfaF, hldD, AML37985.1, kdsC, kdsD_2, hldE
Lipopolysaccharide biosynthesis: htrB_1, kdsA, htrB_2, kdsB, lpxK, htrB_3, rnhB, lpxB_2, lpxA, fabZ_2, lpxD_1, waaA, kdsC, kdsD_2
Lipid A biosynthesis lauroyl/palmitoleoyl acyltransferase, and Glycosyl transferases group 1: htrB_1, htrB_2, lpxK, htrB_3, waaA
Lipid A biosynthesis: rnhB, lpxB_2, lpxA, fabZ_2, lpxD_1
Glycosyltransferase family 9 (heptosyltransferase), and ADP-L-glycero-beta-D-manno-heptose metabolic process: AML37976.1, AML37977.1, rfaC, rfaF, hldD
RNA polymerase, and Transcription termination: rpoC, rpoB, nusG, rpoZ, nusA, rpoD
Lipooligosaccharide metabolic process: yeiU, msbB, eptA, pagP, eptB, arnB_1, arnC, arnA, arnD, arnT_1, arnE, arnF, AML38956.1
Antibiotic resistance: arnB_1, arnC, arnA, arnD, arnT_1
Mixed, incl. Phosphoethanolamine transferase, N-terminal, and Undecaprenyl-diphosphatase activity: yeiU, msbB, eptA, pagP, eptB, AML38956.1
Mixed, incl. O-Antigen ligase, and Glycosyltransferase like family 2: AML37969.1, AML37972.1, AML37973.1, AML37974.1, AML37975.1
Mixed, incl. Hexapeptide repeat of succinyl-transferase, and AzlC protein: maa, AML37563.1, ygaZ_2, AML37565.1, ridA_2, lpxD_2, AML38971.1
Mixed, incl. L-threonine catabolic process to glycine, and AAA domain: AML35466.1, AML35467.1, dcp, AML35469.1, ydfG_2, AML36235.1, ltaE_2, AML36239.1, kbl, tdh, AML37983.1, AML37984.1
Mixed, incl. L-threonine catabolic process to glycine, and Fatty acid elongation: ydfG_2, ltaE_2, kbl, tdh, AML37983.1, AML37984.1
Flagellar assembly, and Taxis: AML36009.1, AML36010.1, AML36012.1, AML36013.1, AML36019.1, AML36020.1, AML36021.1, AML36022.1, AML36023.1, AML36024.1, AML36025.1, AML36026.1, AML36027.1, AML36028.1, AML36029.1, AML36030.1, AML36031.1, AML36032.1, AML36049.1, AML36050.1, AML36051.1, AML36052.1, AML36053.1, AML36054.1, AML36055.1, AML36056.1, AML36057.1, AML36058.1, AML36059.1, AML36060.1, AML36061.1, AML36062.1, AML36064.1, AML36065.1, AML36066.1, AML36067.1, AML36068.1, AML36069.1, AML36070.1, AML36071.1, AML36072.1, AML36073.1, AML36074.1, AML36075.1, AML36076.1, AML36077.1
Flagellar assembly: AML36010.1, AML36012.1, AML36013.1, AML36019.1, AML36020.1, AML36021.1, AML36022.1, AML36023.1, AML36024.1, AML36025.1, AML36026.1, AML36027.1, AML36028.1, AML36029.1, AML36030.1, AML36031.1, AML36032.1, AML36049.1, AML36050.1, AML36051.1, AML36052.1, AML36053.1, AML36054.1, AML36055.1, AML36056.1, AML36057.1, AML36058.1, AML36059.1, AML36060.1, AML36064.1, AML36065.1
Bacterial-type flagellum: AML36019.1, AML36020.1, AML36021.1, AML36022.1, AML36023.1, AML36024.1, AML36025.1, AML36026.1, AML36027.1, AML36028.1, AML36029.1, AML36030.1, AML36031.1, AML36032.1, AML36049.1, AML36050.1, AML36051.1, AML36052.1, AML36053.1, AML36054.1, AML36055.1, AML36056.1, AML36057.1, AML36058.1, AML36059.1, AML36060.1
Cytoskeletal motor activity, and Bacterial-type flagellum organization: AML36019.1, AML36020.1, AML36021.1, AML36022.1, AML36023.1, AML36024.1, AML36025.1, AML36026.1, AML36027.1, AML36028.1, AML36029.1, AML36030.1, AML36031.1, AML36032.1
Bacterial-type flagellum basal body: AML36026.1, AML36027.1, AML36028.1, AML36029.1, AML36030.1, AML36031.1, AML36032.1
Cytoskeletal motor activity, and ATPase-coupled ion transmembrane transporter activity: AML36020.1, AML36021.1, AML36022.1, AML36023.1, AML36024.1, AML36025.1
